Organism: Aminipila butyrica. Proteins placed by automatic annotation (unreviewed entries).

Other members. Genes: Ami103574_00985 (A0A858BSD3)

Pathway: Fe-Mo cofactor biosynthesis (cofactor biosynthesis) in Aminipila butyrica.
